A KEGG organism pathway
Organism: Populus euphratica (Euphrates poplar) (Eukaryotes > Plants > Eudicots > Willow family)
The steps and any description are KEGG's general ones. This genome's genes are matched to them by orthology.

## Reactions
* Liquiritigenin => 7,4'-Dihydroxyflavone. Liquiritigenin + [Reduced NADPH---hemoprotein reductase] + Oxygen <=> 7,4'-Dihydroxyflavone + [Oxidized NADPH---hemoprotein reductase] + 2 H2O (R12277, EC 1.14.19.76). Catalysed by flavone synthase II: 105124985.
* Naringenin => Apigenin. Naringenin + [Reduced NADPH---hemoprotein reductase] + Oxygen <=> Apigenin + [Oxidized NADPH---hemoprotein reductase] + 2 H2O (R12278, EC 1.14.19.76). Catalysed by flavone synthase II: 105124985.

This pathway is Isoflavonoid biosynthesis - Populus euphratica (Euphrates poplar).
KEGG pathway peu00943
Class: Metabolism > Biosynthesis of other secondary metabolites
